ω- hydroxylation of laurate

Organism: Theobroma cacao
Source: CocoaCyc enzyme list, placed on PMN pathways by enzyme name (computationally predicted pathway/genome database)

Reactions in order:
1. laurate + NADH + dioxygen + H+ => 12-hydroxylaurate + NAD+ + H2O (EC 1.14.13; RXN-11336)
   no enzyme is linked to this step in the database
2. laurate + NADPH + dioxygen + H+ => 11-hydroxydodecanoate + NADP+ + H2O (EC 1.14.13; RXN-11340)
   enzyme: laurate 11-monooxygenase, encoded by Thecc.05G079400, Thecc.05G079500, Thecc.05G079100

Genes (3): Thecc.05G079400, Thecc.05G079500, Thecc.05G079100

Identifier: PWY-6468
Pathway class: Unusual Fatty Acid Biosynthesis
Evidence in the reference record: computational

Summary (from the reference record of this pathway):
Omega fatty acids are hypothesized to play a role in cell signaling processes. They also present an alternate route for fatty acid metabolism. Mammalian omega hydroxylases such as the ones in rat and humans have shown to be responsible for the metabolism of arachidonic acid to its omega hydroxy derivatives reviewed here [PMID 11513330]. Fatty acid monooxygenases found in tubers were speculated to play a part in plant defense, as they form suberin. Their role in suberization during wound healing in tubers was demonstrated in studies conducted in 1978 [PMID 16662431], [PMID 710415]. Subsequently omega fatty acid hydroxylases have been demonstrated to play a role in plant defense in the model plant Arabidopsis [PMID 17868380]. Vicia sativa seedlings hydroxylate ω-1 laurate exclusively at the methyl terminus, and this has helped in the development of an experimental system to study the stereochemistry and regioselectivity of fatty acid hydroxylases. A single cytochrome P-450 isoenzyme from Vicia sativa microsomes are able to ω-hydroxylaurate and in-chain unsaturated analogs, and to epoxygenate 11-dodecenoic acid [PMID 1543735]. 11-Dodecynoic acid is a potent and specific inactivator of Vicia sativa [PMID 3341756] and Helianthus tuberosus lauric ω-hydroxylases [PMID 6742847].
